Porphyrin and chlorophyll metabolism in Prevotella brunnea
Subsystem of 2508867.3 (emmamglass/ProbioticsAndWomensHealth), a genome-scale metabolic model of Prevotella brunnea. It holds 18 reactions and 18 genes.
The model file names no subsystems; reactions are grouped by the subsystem or pathway that their identifiers have in BiGG, VMH, KEGG or MetaCyc, so a group may be only a fragment of its pathway.
Gene identifiers with a prefix, such as nvr:FEJ81_12535, appear to be sequence matches in KEGG and can belong to other species.

reaction | equation | compartment | EC | gene rule | PMID
rxn38539_c: Magnesium-protoporphyrin IX chelatase | Mg + Protoporphyrin + H2O + ATP <=> Mg-protoporphyrin IX + ADP + Phosphate + 3 H+ | cytosol | 6.6.1.1 | nvr:FEJ81_12535 or msj:MSSAC_0809 or mka:MK0192 or paut:Pdca_14000 | -
rxn07587_c: S-Adenosyl-L-Methionine:Cobalt-Precorrin-5B (C1)-Methyltransferase | S-Adenosyl-L-methionine + Cobalt-precorrin 5B <=> S-Adenosyl-homocysteine + Cobalt-precorrin 6 + H+ | cytosol | 2.1.1.195 | fpra:CG447_11805 or pth:PTH_0951 | -
rxn35413_c: Uroporphyrinogen Methyltransferase | UroporphyrinogenIII + 2 S-Adenosyl-L-methionine <=> 2 S-Adenosyl-homocysteine + H+ + Precorrin 2 | cytosol | 2.1.1.107 | mos:AXE82_01645 | -
rxn02774_c: S-Adenosyl-L-methionine:uroporphyrin-III C-methyltransferase | Precorrin 2 + NAD <=> NADH + 2 H+ + Sirohydrochlorin | cytosol | 1.3.1.76 | mos:AXE82_01645 | -
rxn37661_c: Anaerobic Cobalt Chelatase | Co2+ + Sirohydrochlorin <=> Cobalt-precorrin 2 + 2 H+ | cytosol | 4.99.1.3 | lgo:JCM16774_2166 or kal:KALB_1452 | -
rxn28987_c: Sirohydrochlorin Ferrochelatase | Fe2+ + Sirohydrochlorin <=> Siroheme + 2 H+ | cytosol | 4.99.1.4 | mos:AXE82_01645 | -
rxn31104_c: Hydroxymethylbilane hydro-lyase(cyclizing) | Hydroxymethylbilane <=> H2O + UroporphyrinogenIII | cytosol | 4.2.1.75 | ial:IALB_0540 or pit:PIN17_A0650 | -
rxn38087_c: CobT | Dimethylbenzimidazole + Nicotinate ribonucleotide <=> alpha-Ribazole 5'-phosphate + H+ + Niacin | cytosol | 2.4.2.21 | haxi:HAALTHF_42550n | -
rxn15923_c: 3-vinylbacteriochlorophyllide-a:ferredoxin oxidoreductase | Chlorophyllide + 2 H+ + Reducedferredoxin <=> 2-deacetyl-2-vinyl bacteriochlorophyllide a + Oxidizedferredoxin | cytosol | - | rsq:Rsph17025_2036 | -
rxn15930_c: 3-hydroxyethylbacteriochlorophyllide-a:ferredoxin oxidoreductase | 2-devinyl-2-hydroxyethylchlorophyllide a + 2 H+ + Reducedferredoxin <=> 3-Hydroxyethylbacteriochlorophyllide a + Oxidizedferredoxin | cytosol | - | rsq:Rsph17025_2036 | -
rxn32318_c: Coproporphyrinogen-Iii:S-Adenosyl-L-Methionine Oxidoreductase(Decarboxylating) | CoproporphyrinogenIII + 2 S-Adenosyl-L-methionine <=> ProtoporphyrinogenIX + 2 5'-Deoxyadenosine + 2 CO2 + 2 L-Methionine | cytosol | 1.3.98.3, 1.3.99.22 | dys:G7050_03970 | -
rxn31826_c: Ferroxidase, Iron Ii:Oxygen Oxidoreductase | O2 + 4 H+ + 4 Fe2+ <=> 4 fe3 + 2 H2O | cytosol | 1.16.3.1 | rdn:HMPREF0733_10957 | -
rxn05029_c: ATP:cobinamide Cobeta-adenosyltransferase | Cobinamide + ATP <=> Triphosphate + Adenosyl cobinamide | cytosol | 2.5.1.17 | pit:PIN17_A0854 or ald:GFH31_05840 | -
rxn03535_c: ATP:cob(I)yrinic acid-a,c-diamide Cobeta-adenosyltransferase | Cob(I)yrinate diamide + ATP <=> Adenosyl cobyrinate diamide + Triphosphate | cytosol | 2.5.1.17 | pit:PIN17_A0854 or ald:GFH31_05840 | -
rxn08194_c: Atp:Cob(I)Alamin Co-Beta-Adenosyltransferase | Cbl + ATP <=> Calomide + Triphosphate | cytosol | 2.5.1.17 | pit:PIN17_A0854 or ald:GFH31_05840 | -
rxn04413_c: rxn04413 | Adenosyl cobinamide + GTP <=> Adenosyl cobinamide phosphate + GDP + H+ | cytosol | 2.7.1.156 | mhib:MHIB_39530 | -
rxn03537_c: Adenosyl cobinamide phosphate guanyltransferase | GTP + Adenosyl cobinamide phosphate <=> Adenosylcobinamide-GDP + PPi | cytosol | 2.7.7.62 | mhib:MHIB_39530 | -
rxn03536_c: Adenosyl cobinamide kinase | Adenosyl cobinamide + ATP <=> Adenosyl cobinamide phosphate + ADP + H+ | cytosol | 2.7.1.156 | mhib:MHIB_39530 | -

Genes: nvr:FEJ81_12535, msj:MSSAC_0809, mka:MK0192, paut:Pdca_14000, lgo:JCM16774_2166, kal:KALB_1452, fpra:CG447_11805, pth:PTH_0951, mos:AXE82_01645, ial:IALB_0540, pit:PIN17_A0650, haxi:HAALTHF_42550n, rsq:Rsph17025_2036, dys:G7050_03970, mhib:MHIB_39530, rdn:HMPREF0733_10957, pit:PIN17_A0854, ald:GFH31_05840